Crocetin biosynthesis

Organism: Corchorus olitorius
Source: Plant Reactome R-COL-1119404

Inferred computationally, by protein orthology, from the curated rice pathway; names of forms and residue numbers follow that pathway's proteins.

Parent pathway: Secondary metabolism

Steps:

(1) zeaxanthin+O2->crocetin dialdehyde+hydroxy-beta-cyclocitral
Inputs: zeaxanthin + O2
Outputs: crocetin dialdehyde + hydroxy-beta-cyclocitral
Compartment: cytosol
Catalyst: A0A1R3J8G3

Participating genes (1): A0A1R3J8G3